L-phenylalanine degradation in Tenacibaculum aiptasiae

Class: Amino-acid degradation. Proteins placed by automatic annotation (unreviewed entries).

Other members. Genes: fahA (F7018_04040, A0A7J5APG2)
